Organism: Thermanaerosceptrum fracticalcis. Proteins placed by automatic annotation (unreviewed entries).

Sub-pathway: 1-deoxy-D-xylulose 5-phosphate from D-glyceraldehyde 3-phosphate and pyruvate
Step 1 of 1: 1-deoxy-D-xylulose-5-phosphate synthase (EC 2.2.1.7). Genes: dxs (BR63_03950, A0A7G6E0D9)
  D-glyceraldehyde 3-phosphate + pyruvate + H(+) = 1-deoxy-D-xylulose 5-phosphate + CO2 [RHEA:12605]

Pathway: 1-deoxy-D-xylulose 5-phosphate biosynthesis (metabolic intermediate biosynthesis) in Thermanaerosceptrum fracticalcis.
